A KEGG organism pathway
Organism: Parvimonas pharyngis G1604
The steps and any description are KEGG's general ones. This genome's genes are matched to them by orthology.
Only part of this genome's gene assignments is listed here.

Reactions
  L-Asparagine => L-Asparaginyl-tRNA(Asn). ATP + L-Asparagine + tRNA(Asn) <=> AMP + Diphosphate + L-Asparaginyl-tRNA(Asn) (R03648, EC 6.1.1.22). Catalysed by asparaginyl-tRNA synthetase: asnS (ACP4DX_03670).
  L-Asparaginyl-tRNA(Asn) => L-Aspartyl-tRNA(Asn). L-Asparaginyl-tRNA(Asn) + L-Glutamate + Orthophosphate + ADP <=> L-Aspartyl-tRNA(Asn) + L-Glutamine + ATP + H2O (R04212, EC 6.3.5.6). Catalysed by aspartyl-tRNA(Asn)/glutamyl-tRNA(Gln) amidotransferase subunit B: gatB (ACP4DX_01055).
  L-Glutamate => L-Glutamyl-tRNA(Gln). ATP + L-Glutamate + tRNA(Gln) <=> AMP + Diphosphate + L-Glutamyl-tRNA(Gln) (R03651, EC 6.1.1.24). Catalysed by nondiscriminating glutamyl-tRNA synthetase: gltX (ACP4DX_00845).
  Glutaminyl-tRNA => L-Glutamyl-tRNA(Gln). Glutaminyl-tRNA + L-Glutamate + Orthophosphate + ADP <=> L-Glutamyl-tRNA(Gln) + L-Glutamine + ATP + H2O (R03905, EC 6.3.5.7). Catalysed by aspartyl-tRNA(Asn)/glutamyl-tRNA(Gln) amidotransferase subunit B: gatB.
  L-Glutamate => L-Glutamyl-tRNA(Glu). tRNA(Glu) + L-Glutamate + ATP <=> L-Glutamyl-tRNA(Glu) + Diphosphate + AMP (R05578, EC 6.1.1.24). Catalysed by nondiscriminating glutamyl-tRNA synthetase: gltX.

The pathway described above: Aminoacyl-tRNA biosynthesis - Parvimonas pharyngis G1604
KEGG pathway pphg00970
Class: Genetic Information Processing > Translation
